A KEGG organism pathway
Organism: Pseudomonadaceae bacterium T75 (Prokaryotes > Bacteria > other Gammaproteobacteria > unclassified Pseudomonadaceae)
The steps and any description are KEGG's general ones. This genome's genes are matched to them by orthology.

[Reaction sequence 1]
1. Sulfate <=> Adenylyl sulfate. ATP + Sulfate <=> Diphosphate + Adenylyl sulfate (R00529, EC 2.7.7.4). Catalysed by bifunctional enzyme CysN/CysC: cysN (OS670_08660); sulfate adenylyltransferase subunit 2: cysD (OS670_08665).
2. Adenylyl sulfate => 3'-Phosphoadenylyl sulfate. ATP + Adenylyl sulfate <=> ADP + 3'-Phosphoadenylyl sulfate (R00509, EC 2.7.1.25). Catalysed by bifunctional enzyme CysN/CysC: cysN.
3. 3'-Phosphoadenylyl sulfate => Sulfite. Thioredoxin + 3'-Phosphoadenylyl sulfate <=> Thioredoxin disulfide + Sulfite + Adenosine 3',5'-bisphosphate (R02021, EC 1.8.4.8). Catalysed by phosphoadenosine phosphosulfate reductase: OS670_04165.
4. Sulfite <=> Hydrogen sulfide. Hydrogen sulfide + 3 NADP+ + 3 H2O <=> Sulfite + 3 NADPH + 3 H+ (R00858, EC 1.8.1.2). Catalysed by sulfite reductase (NADPH) flavoprotein alpha-component: OS670_08925; sulfite reductase (NADPH) hemoprotein beta-component: OS670_01895.

[Reaction sequence 2]
1. L-Serine => O-Acetyl-L-serine. L-Serine + Acetyl-CoA <=> O-Acetyl-L-serine + CoA (R00586, EC 2.3.1.30). Catalysed by serine O-acetyltransferase: cysE (OS670_19520), cysE (OS670_19610).
2. O-Acetyl-L-serine + Hydrogen sulfide => L-Cysteine. O-Acetyl-L-serine + Hydrogen sulfide <=> L-Cysteine + Acetate (R00897, EC 2.5.1.47). Catalysed by cysteine synthase: cysK (OS670_01255).

[Further reactions]
- 3-(Methylthio)propanoyl-CoA => 3-(Methylthio)acryloyl-CoA. 3-(Methylthio)propanoyl-CoA + Acceptor <=> 3-(Methylthio)acryloyl-CoA + Reduced acceptor (R11130, EC 1.3.99.41). Catalysed by 3-(methylsulfanyl)propanoyl-CoA dehydrogenase: OS670_13825, OS670_15120, OS670_15130.
- Thiosulfate => Tetrathionate. 2 Thiosulfate + 2 Ferricytochrome c <=> Tetrathionate + 2 Ferrocytochrome c (R00029, EC 1.8.2.2). Catalysed by thiosulfate dehydrogenase: OS670_02120.
- Thiosulfate => Sulfate. Thiosulfate + 5 H2O + 8 Ferricytochrome c <=> 2 Sulfate + 8 Ferrocytochrome c + 10 H+ (R10151). Catalysed by sulfur-oxidizing protein SoxY: OS670_02450.
- 3'-Phosphoadenylyl sulfate => Adenylyl sulfate. 3'-Phosphoadenylyl sulfate + H2O <=> Adenylyl sulfate + Orthophosphate (R00508, EC 3.1.3.7). Catalysed by 3'(2'), 5'-bisphosphate nucleotidase: cysQ (OS670_14210).
- O-Succinyl-L-homoserine + Hydrogen sulfide => Succinate + L-Homocysteine. O-Succinyl-L-homoserine + Hydrogen sulfide <=> L-Homocysteine + Succinate (R01288, EC 2.5.1.-). Catalysed by O-succinylhomoserine sulfhydrylase: OS670_05335.
- Thiosulfate => Sulfite. Thiosulfate + Cyanide ion <=> Sulfite + Thiocyanate (R01931, EC 2.8.1.1). Catalysed by thiosulfate/3-mercaptopyruvate sulfurtransferase: OS670_06150, OS670_14915; thiosulfate sulfurtransferase: glpE (OS670_16775); thiosulfate sulfurtransferase: OS670_05690.
- L-Homoserine => O-Succinyl-L-homoserine. Succinyl-CoA + L-Homoserine <=> CoA + O-Succinyl-L-homoserine (R01777, EC 2.3.1.46). Catalysed by homoserine O-acetyltransferase/O-succinyltransferase: OS670_11035.
- Alkanesulfonate => Sulfite. Alkanesulfonate + Reduced FMN + Oxygen <=> Aldehyde + FMN + Sulfite + H2O (R07210, EC 1.14.14.5). Catalysed by FMN reductase: ssuE (OS670_12925); alkanesulfonate monooxygenase: ssuD (OS670_12915).
- Methanesulfonic acid => Sulfite. Methanesulfonic acid + Reduced FMN + Oxygen <=> FMN + Sulfite + H2O + Formaldehyde (R10206, EC 1.14.14.34, 1.14.14.5). Catalysed by FMN reductase: ssuE; alkanesulfonate monooxygenase: ssuD.

[Other genes on the map]
- OS670_13000: sulfate ABC transporter substrate-binding protein [K23163]
- cysT (OS670_13005): sulfate ABC transporter permease subunit CysT [K02046]
- cysW (OS670_13010): sulfate ABC transporter permease subunit CysW [K02047]
- OS670_13015: sulfate ABC transporter ATP-binding protein [K02045; EC 7.3.2.3]
- OS670_12920: sulfonate ABC transporter substrate-binding protein [K15553]
- ssuC (OS670_12910): aliphatic sulfonate ABC transporter permease SsuC [K15554]
- ssuB (OS670_12905): aliphatic sulfonates ABC transporter ATP-binding protein [K15555; EC 7.6.2.14]

This pathway is Sulfur metabolism - Pseudomonadaceae bacterium T75.
KEGG pathway pbau00920
Class: Metabolism > Energy metabolism

[Modules complete in this genome]
- Cysteine biosynthesis, serine => cysteine (M00021)
- Assimilatory sulfate reduction, sulfate => H2S (M00176)
